Pathway: Acarbose and validamycin biosynthesis - Auritidibacter sp. NML130574
KEGG pathway aul00525
Organism: Auritidibacter sp. NML130574 (Prokaryotes > Bacteria > Actinomycetota > Auritidibacter)
Projected from a reference pathway through KEGG orthologs, so not all of it need apply to this organism.
Class: Metabolism > Biosynthesis of other secondary metabolites

## Reactions
- D-Glucose 1-phosphate => dTDP-glucose. dTTP + D-Glucose 1-phosphate <=> Diphosphate + dTDP-glucose (R02328, EC 2.7.7.24). Catalysed by glucose-1-phosphate thymidylyltransferase: DCC27_006145.
- dTDP-glucose => dTDP-4-oxo-6-deoxy-D-glucose. dTDP-glucose <=> dTDP-4-oxo-6-deoxy-D-glucose + H2O (R06513, EC 4.2.1.46). Catalysed by dTDP-glucose 4,6-dehydratase: rfbB (DCC27_006140).

## Compounds on the reference map, across all species
D-Glucose 1-phosphate; dTDP-glucose; dTDP-4-amino-4,6-dideoxy-D-glucose; Acarbose; dTDP-4-oxo-6-deoxy-D-glucose; Validamycin A; 2-epi-5-epi-Valiolone; 2-epi-5-epi-Valiolone 7-phosphate; 5-epi-Valiolone 7-phosphate; 5-epi-Valiolone; 2-Keto-5-epi-valiolone; Valienone; Valienone 7-phosphate; Salbostatin; Cetoniacytone A; Validoxylamine A; alpha-D-Sedoheptulopyranose 7-phosphate; Acarbose 7IV-phosphate; 5-epi-Valiolol 7-phosphate; 1-epi-Valienol 7-phosphate; 1,7-Diphospho-1-epi-valienol; NDP-1-epi-valienol 7-phosphate; dTDP-acarviose-7-phosphate; 1-epi-Valienol 1-phosphate; NDP-1-epi-valienol; Salbostatin 6'-phosphate; Validamine 7-phosphate; Validone 7-phosphate; Validoxylamine A 7'-phosphate; 2-Amino-5-epi-valiolone; 2-Aminovalienone; Cetoniacytone B; Validamycin B; Valienol 1-phosphate; GDP-valienol; Valienol 7-phosphate

## Related pathways
- Pentose phosphate pathway; Amino sugar and nucleotide sugar metabolism
